TRNA-queuosine biosynthesis in Aromatoleum tolulyticum

Class: tRNA modification. Proteins placed by automatic annotation (unreviewed entries).

Member: preQ1 synthase (EC 1.7.1.13). Genes: queF (SAMN05421829_111130, A0A1N6Z784)
  7-aminomethyl-7-carbaguanine + 2 NADP(+) = 7-cyano-7-carbaguanine + 2 NADPH + 3 H(+) [RHEA:13409]
Member: tRNA-guanosine(34) preQ1 transglycosylase (EC 2.4.2.29). Genes: tgt (SAMN05421829_106103, A0A1N6V048)
  7-aminomethyl-7-carbaguanine + guanosine(34) in tRNA = 7-aminomethyl-7-carbaguanosine(34) in tRNA + guanine [RHEA:24104]
Member: S-adenosylmethionine:tRNA ribosyltransferase-isomerase (EC 2.4.99.17). Genes: queA (SAMN05421829_106104, A0A1N6V0B7)
  7-aminomethyl-7-carbaguanosine(34) in tRNA + S-adenosyl-L-methionine = epoxyqueuosine(34) in tRNA + adenine + L-methionine + 2 H(+) [RHEA:32155]
Member: epoxyqueuosine reductase (EC 1.17.99.6). Genes: queG (SAMN05421829_10880, A0A1N6WUI6)
  epoxyqueuosine(34) in tRNA + AH2 = queuosine(34) in tRNA + A + H2O [RHEA:32159]
